Organism: Micromonospora auratinigra. Proteins placed by automatic annotation (unreviewed entries).

Member: D-alanine--D-alanine ligase (EC 6.3.2.4). Genes: ddl (GA0070611_4528, A0A1A9A0S9), ddl (GA0070611_5945, A0A1A9AAC3)
  2 D-alanine + ATP = D-alanyl-D-alanine + ADP + phosphate + H(+) [RHEA:11224]
Member: UDP-N-acetylmuramate dehydrogenase (EC 1.3.1.98). Genes: murB (GA0070611_4041, A0A1A8ZWT7)
  UDP-N-acetyl-alpha-D-muramate + NADP(+) = UDP-N-acetyl-3-O-(1-carboxyvinyl)-alpha-D-glucosamine + NADPH + H(+) [RHEA:12248]
Member: UDP-N-acetylglucosamine 1-carboxyvinyltransferase (EC 2.5.1.7). Genes: murA (GA0070611_2889, A0A1A8ZMJ2), murA (GA0070611_3463, A0A1A8ZS15)
  phosphoenolpyruvate + UDP-N-acetyl-alpha-D-glucosamine = UDP-N-acetyl-3-O-(1-carboxyvinyl)-alpha-D-glucosamine + phosphate [RHEA:18681]
Member: UDP-N-acetylmuramate--L-alanine ligase (EC 6.3.2.8). Genes: murC (GA0070611_2777, A0A1A8ZKU4)
  UDP-N-acetyl-alpha-D-muramate + L-alanine + ATP = UDP-N-acetyl-alpha-D-muramoyl-L-alanine + ADP + phosphate + H(+) [RHEA:23372]
Member: UDP-N-acetylmuramoyl-L-alanyl-D-glutamate--2,6-diaminopimelate ligase (EC 6.3.2.13). Genes: murE (GA0070611_2782, A0A1A8ZLH2)
  UDP-N-acetyl-alpha-D-muramoyl-L-alanyl-D-glutamate + meso-2,6-diaminopimelate + ATP = UDP-N-acetyl-alpha-D-muramoyl-L-alanyl-gamma-D-glutamyl-meso-2,6-diaminopimelate + ADP + phosphate + H(+) [RHEA:23676]
Member: UDP-N-acetylmuramoyl-tripeptide--D-alanyl-D-alanine ligase (EC 6.3.2.10). Genes: murF (GA0070611_2781, A0A1A8ZKV3)
  D-alanyl-D-alanine + UDP-N-acetyl-alpha-D-muramoyl-L-alanyl-gamma-D-glutamyl-meso-2,6-diaminopimelate + ATP = UDP-N-acetyl-alpha-D-muramoyl-L-alanyl-gamma-D-glutamyl-meso-2,6-diaminopimeloyl-D-alanyl-D-alanine + ADP + phosphate + H(+) [RHEA:28374]
Member: phospho-N-acetylmuramoyl-pentapeptide-transferase (EC 2.7.8.13). Genes: mraY (GA0070611_2780, A0A1A8ZLK4)
  UDP-N-acetyl-alpha-D-muramoyl-L-alanyl-gamma-D-glutamyl-meso-2,6-diaminopimeloyl-D-alanyl-D-alanine + di-trans,octa-cis-undecaprenyl phosphate = di-trans,octa-cis-undecaprenyl diphospho-N-acetyl-alpha-D-muramoyl-L-alanyl-D-glutamyl-meso-2,6-diaminopimeloyl-D-alanyl-D-alanine + UMP [RHEA:28386]
Member: undecaprenyldiphospho-muramoylpentapeptide beta-N-acetylglucosaminyltransferase (EC 2.4.1.227). Genes: murG (GA0070611_2778, A0A1A8ZLC2)
  di-trans,octa-cis-undecaprenyl diphospho-N-acetyl-alpha-D-muramoyl-L-alanyl-D-glutamyl-meso-2,6-diaminopimeloyl-D-alanyl-D-alanine + UDP-N-acetyl-alpha-D-glucosamine = di-trans,octa-cis-undecaprenyl diphospho-[N-acetyl-alpha-D-glucosaminyl-(1->4)]-N-acetyl-alpha-D-muramoyl-L-alanyl-D-glutamyl-meso-2,6-diaminopimeloyl-D-alanyl-D-alanine + UDP + H(+) [RHEA:31227]
Member: lipid II isoglutaminyl synthase (glutamine-hydrolyzing) (EC 6.3.5.13); glutaminase (EC 3.5.1.2). Genes: gatD (GA0070611_2788, A0A1A8ZLF5)
  beta-D-GlcNAc-(1->4)-Mur2Ac(oyl-L-Ala-gamma-D-Glu-L-Lys-D-Ala-D-Ala)-di-trans,octa-cis-undecaprenyl diphosphate + L-glutamine + ATP + H2O = beta-D-GlcNAc-(1->4)-Mur2Ac(oyl-L-Ala-D-isoglutaminyl-L-Lys-D-Ala-D-Ala)-di-trans,octa-cis-undecaprenyl diphosphate + L-glutamate + ADP + phosphate + H(+) [RHEA:57928]
  L-glutamine + H2O = L-glutamate + NH4(+) [RHEA:15889]
Member: lipid II isoglutaminyl synthase (glutamine-hydrolyzing) (EC 6.3.5.13). Genes: murT (GA0070611_2787, A0A1A8ZLI7)
  beta-D-GlcNAc-(1->4)-Mur2Ac(oyl-L-Ala-gamma-D-Glu-L-Lys-D-Ala-D-Ala)-di-trans,octa-cis-undecaprenyl diphosphate + L-glutamine + ATP + H2O = beta-D-GlcNAc-(1->4)-Mur2Ac(oyl-L-Ala-D-isoglutaminyl-L-Lys-D-Ala-D-Ala)-di-trans,octa-cis-undecaprenyl diphosphate + L-glutamate + ADP + phosphate + H(+) [RHEA:57928]
  beta-D-GlcNAc-(1->4)-Mur2Ac(oyl-L-Ala-gamma-D-O-P-Glu-L-Lys-D-Ala-D-Ala)-di-trans,octa-cis-undecaprenyl diphosphate + NH4(+) = beta-D-GlcNAc-(1->4)-Mur2Ac(oyl-L-Ala-D-isoglutaminyl-L-Lys-D-Ala-D-Ala)-di-trans,octa-cis-undecaprenyl diphosphate + phosphate + H(+) [RHEA:57932]
  beta-D-GlcNAc-(1->4)-Mur2Ac(oyl-L-Ala-gamma-D-Glu-L-Lys-D-Ala-D-Ala)-di-trans,octa-cis-undecaprenyl diphosphate + ATP = beta-D-GlcNAc-(1->4)-Mur2Ac(oyl-L-Ala-gamma-D-O-P-Glu-L-Lys-D-Ala-D-Ala)-di-trans,octa-cis-undecaprenyl diphosphate + ADP [RHEA:59488]
Member: UDP-N-acetyl-alpha-D-muramoyl-L-alanyl-L-glutamate epimerase (EC 5.1.1.23). Genes: murL (GA0070611_2531, A0A1A8ZJD4)
  UDP-N-acetyl-alpha-D-muramoyl-L-alanyl-L-glutamate + ATP + H2O = UDP-N-acetyl-alpha-D-muramoyl-L-alanyl-D-glutamate + AMP + diphosphate + H(+) [RHEA:58812]
Member: UDP-N-acetylmuramoyl-L-alanine--L-glutamate ligase (EC 6.3.2.53). Genes: murD2 (GA0070611_2530, A0A1A8ZJJ0)
  UDP-N-acetyl-alpha-D-muramoyl-L-alanine + L-glutamate + ATP = UDP-N-acetyl-alpha-D-muramoyl-L-alanyl-L-glutamate + ADP + phosphate + H(+) [RHEA:58816]
Other members. Genes: GA0070611_1031 (A0A1A8Z7K6), GA0070611_1440 (A0A1A8ZAT2), GA0070611_2147 (A0A1A8ZGH1), GA0070611_3090 (A0A1A8ZNE2), GA0070611_5033 (A0A1A9A4M2), GA0070611_5779 (A0A1A9A991), GA0070611_5778 (A0A1A9A9B6)

Pathway: peptidoglycan biosynthesis (cell wall biogenesis) in Micromonospora auratinigra.
